Pentose phosphate pathway in Desulfosporosinus lacus DSM 15449

Class: Carbohydrate degradation. Proteins placed by automatic annotation (unreviewed entries).

Sub-pathway: D-glyceraldehyde 3-phosphate and beta-D-fructose 6-phosphate from D-ribose 5-phosphate and D-xylulose 5-phosphate (non-oxidative stage)
Step 2 of 3: transaldolase (EC 2.2.1.2). Genes: tal (SAMN02746098_00426, A0A1M5R1H0)
  D-sedoheptulose 7-phosphate + D-glyceraldehyde 3-phosphate = D-erythrose 4-phosphate + beta-D-fructose 6-phosphate [RHEA:17053]
